Organism: Sorghum bicolor
Source: MapMan bin assignment (PLAZA 5.0)

Genes assigned to this bin (20):
LOC8066633, LOC8079146, LOC8068330, LOC110433175, LOC8067205, LOC8082873, LOC8068329, LOC8068335, LOC8084628, LOC8085877, LOC8079147, LOC110432447, LOC8078956, LOC8078958, LOC8078957, LOC8068334, LOC8072518, LOC8054251, LOC8063191, LOC8064611

MapMan bin: Solute transport > carrier-mediated transport > MFS superfamily > SP family > polyol/monosaccharide transporter (PLT)
Identifier: 24.2.2.1.7
Parent bin: Solute transport > carrier-mediated transport > MFS superfamily > SP family
